Mannose type O-glycan biosynthesis - Mycobacterium simiae
KEGG pathway msim00515
Organism: Mycobacterium simiae (Prokaryotes > Bacteria > Actinomycetota > Mycobacterium)
Genes are placed on KEGG's reference pathway by orthology. The organism may not use every step.
Class: Metabolism > Glycan biosynthesis and metabolism

Biosynthesis of mammalian O-mannosyl glycans is initiated by the transfer of mannose from mannose-P-Dol to serine or threonine residue, followed by extensions with N-acetylglucosamine (GlcNAc) and galactose (Gal) to generate core M1, M2 and M3 glycans. Core M1 and M2 glycans can then be further attached by fucose residues, sialic acid terminals and sulfatded glucuroinc acid terminals. Core M3 glycan is involved in the synthesis of alpha-dystroglycan, a heavily glycosylated protein found in muscle and brain tissues. Core M3 glycan contains a tandem repeat of ribitol 5-phosphate (Rbo5P) and -alpha3-GlcA-beta3-Xyl- repeating structures. Defects of genes encoding core glycans and modified core M3 glycans are associated with various congenital diseases, such as muscular dystrophies caused by reduced O-mannosylation of alpha-dystroglycan in skeletal muscles.

Reactions:
- Dolichyl phosphate D-mannose + [Protein]-L-serine => (Man)1 (Ser/Thr)1. Dolichyl phosphate D-mannose + [Protein]-L-serine <=> Dolichyl phosphate + G13027 (R07620, EC 2.4.1.109). Catalysed by dolichyl-phosphate-mannose-protein mannosyltransferase: pmt (MSIM_36120).
